Glycine biosynthesis in Novosphingobium ginsenosidimutans

Class: Amino-acid biosynthesis. Proteins placed by automatic annotation (unreviewed entries).

Sub-pathway: glycine from L-serine
Step 1 of 1: glycine hydroxymethyltransferase (EC 2.1.2.1). Genes: glyA (FRF71_14095, A0A5B8S6Y6)
  (6R)-5,10-methylene-5,6,7,8-tetrahydrofolate + glycine + H2O = (6S)-5,6,7,8-tetrahydrofolate + L-serine [RHEA:15481]
